Organism: Hordeum vulgare
Source: MapMan bin assignment (PLAZA 5.0)

Genes assigned to this bin (1):
- Horvu_MOREX_5H01G129300

MapMan bin: DNA damage response > homologous recombination repair (HR) > DNA resection MRE11-RAD50-NBS1 (MRN) complex > component RAD50
Identifier: 14.3.3.2
Parent bin: DNA damage response > homologous recombination repair (HR) > DNA resection MRE11-RAD50-NBS1 (MRN) complex
